Heme O biosynthesis in Microvirga brassicacearum

Class: Porphyrin-containing compound metabolism. Proteins placed by automatic annotation (unreviewed entries).

Sub-pathway: heme O from protoheme
Step 1 of 1: heme o synthase (EC 2.5.1.141). Genes: ctaB (FEZ63_23070, A0A5N3P4A9)
  heme b + (2E,6E)-farnesyl diphosphate + H2O = Fe(II)-heme o + diphosphate [RHEA:28070]
